Pathway: Purine metabolism - Iamia majanohamensis
KEGG pathway ima00230
Organism: Iamia majanohamensis (Prokaryotes > Bacteria > Actinomycetota > Iamia)
Genes are placed on KEGG's reference pathway by orthology. The organism may not use every step.
Class: Metabolism > Nucleotide metabolism

De novo purine biosynthesis, PRPP + glutamine => IMP (module M00048, complete in this genome):
Step 1: 5-Phospho-alpha-D-ribose 1-diphosphate + L-Glutamine => 5-Phosphoribosylamine. 5-Phosphoribosylamine + Diphosphate + L-Glutamate <=> L-Glutamine + 5-Phospho-alpha-D-ribose 1-diphosphate + H2O (R01072, EC 2.4.2.14). Catalysed by amidophosphoribosyltransferase: purF (PO878_01030).
Step 2: 5-Phosphoribosylamine => 5'-Phosphoribosylglycinamide. ATP + 5-Phosphoribosylamine + Glycine <=> ADP + Orthophosphate + 5'-Phosphoribosylglycinamide (R04144, EC 6.3.4.13). Catalysed by phosphoribosylamine---glycine ligase: purD (PO878_00970).
Step 3: 5'-Phosphoribosylglycinamide => 5'-Phosphoribosyl-N-formylglycinamide. 10-Formyltetrahydrofolate + 5'-Phosphoribosylglycinamide <=> Tetrahydrofolate + 5'-Phosphoribosyl-N-formylglycinamide (R04325, EC 2.1.2.2). Catalysed by phosphoribosylglycinamide formyltransferase 1: purN (PO878_01800).
Step 4: 5'-Phosphoribosyl-N-formylglycinamide => 2-(Formamido)-N1-(5'-phosphoribosyl)acetamidine. ATP + 5'-Phosphoribosyl-N-formylglycinamide + L-Glutamine + H2O <=> ADP + Orthophosphate + 2-(Formamido)-N1-(5'-phosphoribosyl)acetamidine + L-Glutamate (R04463, EC 6.3.5.3). Catalysed by phosphoribosylformylglycinamidine synthase subunit PurS: purS (PO878_01010); phosphoribosylformylglycinamidine synthase subunit PurQ / glutaminase: purQ (PO878_01015); phosphoribosylformylglycinamidine synthase subunit PurL: purL (PO878_01025).
Step 5: 2-(Formamido)-N1-(5'-phosphoribosyl)acetamidine => Aminoimidazole ribotide. ATP + 2-(Formamido)-N1-(5'-phosphoribosyl)acetamidine <=> ADP + Orthophosphate + Aminoimidazole ribotide (R04208, EC 6.3.3.1). Catalysed by phosphoribosylformylglycinamidine cyclo-ligase: purM (PO878_01035).
Step 6: Aminoimidazole ribotide => 5-Carboxyamino-1-(5-phospho-D-ribosyl)imidazole. ATP + Aminoimidazole ribotide + HCO3- <=> ADP + Orthophosphate + 5-Carboxyamino-1-(5-phospho-D-ribosyl)imidazole (R07404, EC 6.3.4.18). Catalysed by 5-(carboxyamino)imidazole ribonucleotide synthase: PO878_00980.
Step 7: 5-Carboxyamino-1-(5-phospho-D-ribosyl)imidazole <=> 1-(5-Phospho-D-ribosyl)-5-amino-4-imidazolecarboxylate (R07405, EC 5.4.99.18). Catalysed by 5-(carboxyamino)imidazole ribonucleotide mutase: purE (PO878_00985).
Step 8: 1-(5-Phospho-D-ribosyl)-5-amino-4-imidazolecarboxylate <=> 1-(5'-Phosphoribosyl)-5-amino-4-(N-succinocarboxamide)-imidazole. ATP + 1-(5-Phospho-D-ribosyl)-5-amino-4-imidazolecarboxylate + L-Aspartate <=> ADP + Orthophosphate + 1-(5'-Phosphoribosyl)-5-amino-4-(N-succinocarboxamide)-imidazole (R04591, EC 6.3.2.6). Catalysed by phosphoribosylaminoimidazole-succinocarboxamide synthase: PO878_01000.
Step 9: 1-(5'-Phosphoribosyl)-5-amino-4-(N-succinocarboxamide)-imidazole <=> 1-(5'-Phosphoribosyl)-5-amino-4-imidazolecarboxamide. 1-(5'-Phosphoribosyl)-5-amino-4-(N-succinocarboxamide)-imidazole <=> Fumarate + 1-(5'-Phosphoribosyl)-5-amino-4-imidazolecarboxamide (R04559, EC 4.3.2.2). Catalysed by adenylosuccinate lyase: purB (PO878_00995).
Step 10: 1-(5'-Phosphoribosyl)-5-amino-4-imidazolecarboxamide => 1-(5'-Phosphoribosyl)-5-formamido-4-imidazolecarboxamide. 10-Formyltetrahydrofolate + 1-(5'-Phosphoribosyl)-5-amino-4-imidazolecarboxamide <=> Tetrahydrofolate + 1-(5'-Phosphoribosyl)-5-formamido-4-imidazolecarboxamide (R04560, EC 2.1.2.3). Catalysed by phosphoribosylaminoimidazolecarboxamide formyltransferase / IMP cyclohydrolase: purH (PO878_01805).
Step 11: 1-(5'-Phosphoribosyl)-5-formamido-4-imidazolecarboxamide <=> IMP. IMP + H2O <=> 1-(5'-Phosphoribosyl)-5-formamido-4-imidazolecarboxamide (R01127, EC 3.5.4.10). Catalysed by phosphoribosylaminoimidazolecarboxamide formyltransferase / IMP cyclohydrolase: purH.

Adenine ribonucleotide biosynthesis, IMP => ADP,ATP (module M00049, complete in this genome):
Step 1: IMP => N6-(1,2-Dicarboxyethyl)-AMP. GTP + IMP + L-Aspartate <=> GDP + Orthophosphate + N6-(1,2-Dicarboxyethyl)-AMP (R01135, EC 6.3.4.4). Catalysed by adenylosuccinate synthase: PO878_00965.
Step 2: N6-(1,2-Dicarboxyethyl)-AMP => AMP. N6-(1,2-Dicarboxyethyl)-AMP <=> Fumarate + AMP (R01083, EC 4.3.2.2). Catalysed by adenylosuccinate lyase: purB.
Step 3: AMP <=> ADP. ATP + AMP <=> 2 ADP (R00127, EC 2.7.4.3). Catalysed by adenylate kinase: PO878_19350.
Step 4: ADP <=> ATP. ATP + NDP <=> ADP + Nucleoside triphosphate (R00331, EC 2.7.4.6). Catalysed by nucleoside-diphosphate kinase: ndk (PO878_08955).

Guanine ribonucleotide biosynthesis, IMP => GDP,GTP (module M00050, partly present):
Step 1: IMP => Xanthosine 5'-phosphate. IMP + NAD+ + H2O <=> Xanthosine 5'-phosphate + NADH + H+ (R01130, EC 1.1.1.205). Catalysed by IMP dehydrogenase: guaB (PO878_01645), PO878_01670.
Step 2: Xanthosine 5'-phosphate => GMP. ATP + Xanthosine 5'-phosphate + Ammonia <=> AMP + Diphosphate + GMP (R01230, EC 6.3.5.2). Catalysed by GMP synthase (glutamine-hydrolysing): guaA (PO878_01700). Alternatively: ATP + Xanthosine 5'-phosphate + L-Glutamine + H2O <=> AMP + Diphosphate + GMP + L-Glutamate (R01231, EC 6.3.5.2). Catalysed by GMP synthase (glutamine-hydrolysing): guaA.
Step 3: GMP <=> GDP. Reaction R00332. No gene is listed for this step.
Step 4: GDP <=> GTP. ATP + GDP <=> ADP + GTP (R00330, EC 2.7.4.6). Catalysed by nucleoside-diphosphate kinase: ndk.

Deoxyribonucleotide biosynthesis, ADP/GDP/CDP/UDP => dATP/dGTP/dCTP/dUTP (module M00053, partly present):
Step 1: ADP => dADP. dADP + Thioredoxin disulfide + H2O <=> Thioredoxin + ADP (R02017, EC 1.17.4.1). Catalysed by ribonucleoside-diphosphate reductase alpha chain: PO878_12620.
Step 2: dADP <=> dATP. ATP + dADP <=> ADP + dATP (R01137, EC 2.7.4.6). Catalysed by nucleoside-diphosphate kinase: ndk.
Step 3: New starting compound: GDP => dGDP. dGDP + Thioredoxin disulfide + H2O <=> GDP + Thioredoxin (R02019, EC 1.17.4.1). Catalysed by ribonucleoside-diphosphate reductase alpha chain: PO878_12620.
Step 4: dGDP <=> dGTP. ATP + dGDP <=> ADP + dGTP (R01857, EC 2.7.4.6). Catalysed by nucleoside-diphosphate kinase: ndk.
Step 5: New starting compound: CDP => dCDP. dCDP + Thioredoxin disulfide + H2O <=> Thioredoxin + CDP (R02024, EC 1.17.4.1). Catalysed by ribonucleoside-diphosphate reductase alpha chain: PO878_12620.
Step 6: dCDP => dCTP. ATP + dCDP <=> ADP + dCTP (R02326, EC 2.7.4.6). Catalysed by nucleoside-diphosphate kinase: ndk.
Step 7: New starting compound: UDP => dUDP. dUDP + Thioredoxin disulfide + H2O <=> Thioredoxin + UDP (R02018, EC 1.17.4.1). Catalysed by ribonucleoside-diphosphate reductase alpha chain: PO878_12620.
Step 8: dUDP => dUTP. ATP + dUDP <=> ADP + dUTP (R02331, EC 2.7.4.6). Catalysed by nucleoside-diphosphate kinase: ndk.

Adenine ribonucleotide degradation, AMP => Urate (module M00958, partly present):
Step 1: AMP => IMP. Reaction R00181. No gene is listed for this step.
Step 2: IMP => Inosine. IMP + H2O <=> Inosine + Orthophosphate (R01126, EC 3.1.3.5). Catalysed by 5'/3'-nucleotidase: PO878_02225.
Step 3: From the substrate of step 1: AMP => Adenosine. AMP + H2O <=> Adenosine + Orthophosphate (R00183, EC 3.1.3.5). Catalysed by 5'/3'-nucleotidase: PO878_02225.
Step 4: Adenosine => Inosine. Adenosine + H2O <=> Inosine + Ammonia (R01560, EC 3.5.4.4). Catalysed by adenosine deaminase: add (PO878_02915), PO878_14260; purine-nucleoside/S-methyl-5'-thioadenosine phosphorylase / adenosine deaminase: PO878_11975.
Step 5: Inosine <=> Hypoxanthine. Inosine + Orthophosphate <=> Hypoxanthine + alpha-D-Ribose 1-phosphate (R01863, EC 2.4.2.1). Catalysed by purine-nucleoside phosphorylase: deoD (PO878_12285); purine-nucleoside/S-methyl-5'-thioadenosine phosphorylase / adenosine deaminase: PO878_11975.
Step 6: Hypoxanthine => Xanthine. Reaction R01768 or R01769. No gene is listed for this step.
Step 7: Xanthine => Urate. Reaction R02103 or R02107. No gene is listed for this step.

Guanine ribonucleotide degradation, GMP => Urate (module M00959, partly present):
Step 1: GMP => Guanosine. GMP + H2O <=> Guanosine + Orthophosphate (R01227, EC 3.1.3.5). Catalysed by 5'/3'-nucleotidase: PO878_02225.
Step 2: Guanosine <=> Guanine. Guanosine + Orthophosphate <=> Guanine + alpha-D-Ribose 1-phosphate (R02147, EC 2.4.2.1). Catalysed by purine-nucleoside phosphorylase: deoD; purine-nucleoside/S-methyl-5'-thioadenosine phosphorylase / adenosine deaminase: PO878_11975.
Step 3: Guanine => Xanthine. Reaction R01676. No gene is listed for this step.
Step 4: Xanthine => Urate. Reaction R02103 or R02107. No gene is listed for this step.

Further reactions:
* D-Ribose 5-phosphate => 5-Phospho-alpha-D-ribose 1-diphosphate. ATP + D-Ribose 5-phosphate <=> AMP + 5-Phospho-alpha-D-ribose 1-diphosphate (R01049, EC 2.7.6.1). Catalysed by ribose-phosphate pyrophosphokinase: PO878_06705.
* 1-(5'-Phosphoribosyl)-5-amino-4-imidazolecarboxamide <=> 5-Amino-4-imidazolecarboxyamide. 1-(5'-Phosphoribosyl)-5-amino-4-imidazolecarboxamide + Diphosphate <=> 5-Amino-4-imidazolecarboxyamide + 5-Phospho-alpha-D-ribose 1-diphosphate (R04378, EC 2.4.2.7). Catalysed by adenine phosphoribosyltransferase: PO878_09660.
* Adenine => Hypoxanthine. Adenine + H2O <=> Hypoxanthine + Ammonia (R01244, EC 3.5.4.2). Catalysed by adenine deaminase: add (PO878_02895).
* Hypoxanthine => IMP. IMP + Diphosphate <=> Hypoxanthine + 5-Phospho-alpha-D-ribose 1-diphosphate (R01132, EC 2.4.2.8). Catalysed by hypoxanthine phosphoribosyltransferase: hpt (PO878_18405).
* Adenine <=> Deoxyadenosine. Deoxyadenosine + Orthophosphate <=> Adenine + 2-Deoxy-D-ribose 1-phosphate (R02557, EC 2.4.2.1). Catalysed by purine-nucleoside phosphorylase: deoD.
* dAMP <=> dADP. ATP + dAMP <=> ADP + dADP (R01547, EC 2.7.4.3). Catalysed by adenylate kinase: PO878_19350.
* dAMP <=> Deoxyadenosine. dAMP + H2O <=> Deoxyadenosine + Orthophosphate (R02088, EC 3.1.3.5). Catalysed by 5'/3'-nucleotidase: PO878_02225.
* Deoxyadenosine => Deoxyinosine. Deoxyadenosine + H2O <=> Deoxyinosine + Ammonia (R02556, EC 3.5.4.4). Catalysed by adenosine deaminase: add, PO878_14260.
* Deoxyinosine <=> Hypoxanthine. Deoxyinosine + Orthophosphate <=> Hypoxanthine + 2-Deoxy-D-ribose 1-phosphate (R02748, EC 2.4.2.1). Catalysed by purine-nucleoside phosphorylase: deoD.
* AMP <=> Adenine. AMP + Diphosphate <=> Adenine + 5-Phospho-alpha-D-ribose 1-diphosphate (R00190, EC 2.4.2.7). Catalysed by adenine phosphoribosyltransferase: PO878_09660.
* Adenosine <=> Adenine. Adenosine + Orthophosphate <=> Adenine + alpha-D-Ribose 1-phosphate (R01561, EC 2.4.2.1). Catalysed by purine-nucleoside phosphorylase: deoD; purine-nucleoside/S-methyl-5'-thioadenosine phosphorylase / adenosine deaminase: PO878_11975.
* Xanthine => Xanthosine 5'-phosphate. Xanthosine 5'-phosphate + Diphosphate <=> Xanthine + 5-Phospho-alpha-D-ribose 1-diphosphate (R02142, EC 2.4.2.8). Catalysed by hypoxanthine phosphoribosyltransferase: hpt.
* Xanthosine 5'-phosphate => Xanthosine. Xanthosine 5'-phosphate + H2O <=> Xanthosine + Orthophosphate (R02719, EC 3.1.3.5). Catalysed by 5'/3'-nucleotidase: PO878_02225.
* Xanthosine <=> Xanthine. Xanthosine + Orthophosphate <=> Xanthine + alpha-D-Ribose 1-phosphate (R02297, EC 2.4.2.1). Catalysed by purine-nucleoside phosphorylase: deoD.
* ADP => P1,P4-Bis(5'-adenosyl)tetraphosphate. ADP + ATP <=> Orthophosphate + P1,P4-Bis(5'-adenosyl)tetraphosphate (R00126, EC 2.7.7.53). Catalysed by ATP adenylyltransferase: PO878_09475.
* Guanine => GMP. GMP + Diphosphate <=> Guanine + 5-Phospho-alpha-D-ribose 1-diphosphate (R01229, EC 2.4.2.8). Catalysed by hypoxanthine phosphoribosyltransferase: hpt.
* dGTP => dGMP. dGTP + H2O <=> dGMP + Diphosphate (R01855, EC 3.6.1.-). Catalysed by XTP/dITP diphosphohydrolase: rdgB (PO878_08450).
* dGMP <=> Deoxyguanosine. dGMP + H2O <=> Deoxyguanosine + Orthophosphate (R01968, EC 3.1.3.5). Catalysed by 5'/3'-nucleotidase: PO878_02225.
* N6-Succino-2-amino-2'-deoxyadenylate => dZMP. N6-Succino-2-amino-2'-deoxyadenylate <=> dZMP + Fumarate (R12851, EC 4.3.2.2). Catalysed by adenylosuccinate lyase: purB.
* dZDP => dZTP. dZDP + ATP <=> dZTP + ADP (R12853, EC 2.7.4.6). Catalysed by nucleoside-diphosphate kinase: ndk.
* Deoxyguanosine <=> Guanine. Deoxyguanosine + Orthophosphate <=> Guanine + 2-Deoxy-D-ribose 1-phosphate (R01969, EC 2.4.2.1). Catalysed by purine-nucleoside phosphorylase: deoD.
* dGTP => Deoxyguanosine. dGTP + H2O <=> Deoxyguanosine + Triphosphate (R01856, EC 3.1.5.1). Catalysed by dGTPase: PO878_09075.
* GTP => Guanosine 3'-diphosphate 5'-triphosphate. ATP + GTP <=> AMP + Guanosine 3'-diphosphate 5'-triphosphate (R00429, EC 2.7.6.5). Catalysed by GTP diphosphokinase / guanosine-3',5'-bis(diphosphate) 3'-diphosphatase: PO878_09665.
* Guanosine 3'-diphosphate 5'-triphosphate <=> Guanosine 3',5'-bis(diphosphate). Guanosine 3'-diphosphate 5'-triphosphate + H2O <=> Guanosine 3',5'-bis(diphosphate) + Orthophosphate (R03409, EC 3.6.1.11, 3.6.1.40). Catalysed by exopolyphosphatase / guanosine-5'-triphosphate,3'-diphosphate pyrophosphatase: PO878_06790, PO878_18145.
* Guanosine 3',5'-bis(diphosphate) <=> GDP. Guanosine 3',5'-bis(diphosphate) + H2O <=> GDP + Diphosphate (R00336, EC 3.1.7.2). Catalysed by GTP diphosphokinase / guanosine-3',5'-bis(diphosphate) 3'-diphosphatase: PO878_09665.
* IDP <=> ITP. ATP + IDP <=> ADP + ITP (R00722, EC 2.7.4.6). Catalysed by nucleoside-diphosphate kinase: ndk.
* ITP => IMP. ITP + H2O <=> IMP + Diphosphate (R00720, EC 3.6.1.66). Catalysed by XTP/dITP diphosphohydrolase: rdgB.
* XTP => Xanthosine 5'-phosphate. XTP + H2O <=> Xanthosine 5'-phosphate + Diphosphate (R02720, EC 3.6.1.66). Catalysed by XTP/dITP diphosphohydrolase: rdgB.
* dIDP <=> dITP. ATP + dIDP <=> ADP + dITP (R03530, EC 2.7.4.6). Catalysed by nucleoside-diphosphate kinase: ndk.
* dITP => 2'-Deoxyinosine 5'-phosphate. dITP + H2O <=> 2'-Deoxyinosine 5'-phosphate + Diphosphate (R03531, EC 3.6.1.66). Catalysed by XTP/dITP diphosphohydrolase: rdgB.
* 3'-AMP => Adenosine. 3'-AMP + H2O <=> Adenosine + Orthophosphate (R01562, EC 3.1.3.6). Catalysed by 5'/3'-nucleotidase: PO878_02225.
* Guanosine 3'-phosphate => Guanosine. Guanosine 3'-phosphate + H2O <=> Guanosine + Orthophosphate (R02148, EC 3.1.3.6). Catalysed by 5'/3'-nucleotidase: PO878_02225.
* Sulfate => Adenylyl sulfate. ATP + Sulfate <=> Diphosphate + Adenylyl sulfate (R00529, EC 2.7.7.4). Catalysed by sulfate adenylyltransferase subunit 1: PO878_13355; sulfate adenylyltransferase subunit 2: cysD (PO878_13360).
* Adenylyl sulfate => 3'-Phosphoadenylyl sulfate. ATP + Adenylyl sulfate <=> ADP + 3'-Phosphoadenylyl sulfate (R00509, EC 2.7.1.25). Catalysed by adenylylsulfate kinase: cysC (PO878_13350).
* Adenylyl sulfate => P1,P4-Bis(5'-adenosyl)tetraphosphate. Adenylyl sulfate + ATP <=> Sulfate + P1,P4-Bis(5'-adenosyl)tetraphosphate (R01618, EC 2.7.7.53). Catalysed by ATP adenylyltransferase: PO878_09475.

Modules complete in this genome:
* De novo purine biosynthesis, PRPP + glutamine => IMP (M00048)
* Adenine ribonucleotide biosynthesis, IMP => ADP,ATP (M00049)
* PRPP biosynthesis, ribose-5P => PRPP (M00005)
